Organism: Thiomicrospira aerophila AL3. Proteins placed by automatic annotation (unreviewed entries).

Sub-pathway: 3-deoxy-D-manno-octulosonate from D-ribulose 5-phosphate
Step 2 of 3: 3-deoxy-8-phosphooctulonate synthase (EC 2.5.1.55). Genes: kdsA (THIAE_05440, W0DS89)
  D-arabinose 5-phosphate + phosphoenolpyruvate + H2O = 3-deoxy-alpha-D-manno-2-octulosonate-8-phosphate + phosphate [RHEA:14053]

Pathway: 3-deoxy-D-manno-octulosonate biosynthesis (carbohydrate biosynthesis) in Thiomicrospira aerophila AL3.
